Alpha-ribazole biosynthesis in Hansschlegelia beijingensis

Class: Nucleoside biosynthesis. Proteins placed by automatic annotation (unreviewed entries).

Sub-pathway: alpha-ribazole from 5,6-dimethylbenzimidazole
Step 1 of 2: nicotinate-nucleotide--dimethylbenzimidazole phosphoribosyltransferase (EC 2.4.2.21). Genes: cobT (GGR24_002465, A0A7W6CZ86)
  5,6-dimethylbenzimidazole + nicotinate beta-D-ribonucleotide = alpha-ribazole 5'-phosphate + nicotinate + H(+) [RHEA:11196]
